# RNA processing > organelle machinery > RNA modification > C-to-U RNA editing > PPR-type RNA editing factor activities > RNA editing factor (OTP71)

Organism: Beta vulgaris
Source: MapMan bin assignment (PLAZA 5.0)

Genes assigned to this bin (1):
- EL10Ac5g10677

Identifier: 16.11.3.3.4.27
Parent bin: RNA processing > organelle machinery > RNA modification > C-to-U RNA editing > PPR-type RNA editing factor activities
